# Protein homeostasis > ubiquitin-proteasome system > ubiquitin-fold protein conjugation > ubiquitin conjugation (ubiquitylation) > ubiquitin-ligase E3 activities > RING-domain E3 ligase activities > E3 ubiquitin ligase (PIR)

Organism: Solanum lycopersicum
Source: MapMan bin assignment (PLAZA 5.0)

Genes assigned to this bin (13):
LOC101256309, LOC101262455, LOC101262750, LOC101263055, LOC101264748, LOC101267057, Solyc06g008900.4, Solyc09g074120.3, Solyc09g074130.3, Solyc09g074150.3, Solyc10g050580.1, Solyc10g050610.1, Solyc10g050630.1

Identifier: 19.2.2.1.4.3.7
Parent bin: Protein homeostasis > ubiquitin-proteasome system > ubiquitin-fold protein conjugation > ubiquitin conjugation (ubiquitylation) > ubiquitin-ligase E3 activities > RING-domain E3 ligase activities
